Choline degradation in Clostridium botulinum A str. Hall

Class: Amine and polyamine metabolism. Proteins placed by automatic annotation (unreviewed entries).

Member: choline trimethylamine-lyase (EC 4.3.99.4). Genes: cutC (CBO2118, A5I3N9)
  choline = trimethylamine + acetaldehyde [RHEA:35095]
Member. Genes: cutD (CBO2117, A5I3N8)
  glycyl-[protein] + reduced [flavodoxin] + S-adenosyl-L-methionine = glycin-2-yl radical-[protein] + semiquinone [flavodoxin] + 5'-deoxyadenosine + L-methionine + H(+) [RHEA:61976]
